# Caprolactam degradation - Legionella cardiaca
KEGG pathway lcad00930
Organism: Legionella cardiaca (Prokaryotes > Bacteria > other Gammaproteobacteria > Legionella)
The steps and any description are KEGG's general ones. This genome's genes are matched to them by orthology.
Only part of this genome's gene assignments is listed here.
Class: Metabolism > Xenobiotics biodegradation and metabolism

Reactions:
- 5-Carboxy-2-pentenoyl-CoA => (3S)-3-Hydroxyadipyl-CoA. 5-Carboxy-2-pentenoyl-CoA + H2O <=> (3S)-3-Hydroxyadipyl-CoA (R06942, EC 4.2.1.17). Catalysed by 3-hydroxyacyl-CoA dehydrogenase / enoyl-CoA hydratase / 3-hydroxybutyryl-CoA epimerase: PXX05_06440.
- (3S)-3-Hydroxyadipyl-CoA => 3-Oxoadipyl-CoA. (3S)-3-Hydroxyadipyl-CoA + NAD+ <=> 3-Oxoadipyl-CoA + NADH + H+ (R06941, EC 1.1.1.35). Catalysed by 3-hydroxyacyl-CoA dehydrogenase / enoyl-CoA hydratase / 3-hydroxybutyryl-CoA epimerase: PXX05_06440.
